Allantoin Degradation (Anaerobic) (SMP0645790)

Organism: Prevotella conceptionensis 9403948
Category: Metabolite Pathway / Metabolic
Propagated by homology from SMP0002064

Summary
Allantoin can be degraded in anaerobic conditions. The first step involves allantoin being degraded by an allantoinase resulting in an allantoate. This compound in turn is metabolized by reacting with water and 2 hydrogen ions through an allantoate amidohydrolase resulting in the release of a carbon dioxide, ammonium and an S-ureidoglycine. The latter compund is further degrades through a S-ureidoglycine aminohydrolase resulting in the release of an ammonium and an S-ureidoglycolate. S-ureidoglycolate can be metabolized into oxalurate by two different reactions. The first reactions involves a NAD driven ureidoglycolate dehydrogenase resulting in the release of a hydrogen ion , an NADH and a oxalurate. On the other hand S-ureidoglycolate can react with NADP resulting in the release of an NADPH, a hydroge ion and an oxalurate. It is hypothesized that oxalurate can interact with a phosphate and release a a carbamoyl phosphate and an oxamate. The carbamoyl phosphate can be further degraded by reacting with an ADP, and a hydrogen ion through a carbamate kinase resulting in the release of an ammonium , ATP and carbon dioxide

Compounds and other labels in the diagram
(S)-(+)-allantoin; (S)-Ureidoglycolic acid; Adenosine diphosphate; Adenosine triphosphate; Allantoic acid; Ammonium; Carbamoyl phosphate; Carbon dioxide; Hydrogen Ion; NAD; NADH; NAD  H+; NADP; NADPH; Oxalureate; Oxamate; Phosphate; S-ureidoglycine; Water